Pathway: Carbon fixation in photosynthetic organisms - Duffyella gerundensis
KEGG pathway ege00710
Organism: Duffyella gerundensis (Prokaryotes > Bacteria > Enterobacteria > Duffyella)
The steps and any description are KEGG's general ones. This genome's genes are matched to them by orthology.
Class: Metabolism > Energy metabolism

## CAM (Crassulacean acid metabolism), dark (module M00168, complete in this genome)
Step 1: Phosphoenolpyruvate + CO2 => Oxaloacetate. Orthophosphate + Oxaloacetate <=> H2O + Phosphoenolpyruvate + CO2 (R00345, EC 4.1.1.31). Catalysed by phosphoenolpyruvate carboxylase: ppc (EM595_0122).
Step 2: Oxaloacetate => (S)-Malate. (S)-Malate + NAD+ <=> Oxaloacetate + NADH + H+ (R00342, EC 1.1.1.37). Catalysed by malate dehydrogenase: mdh (EM595_0443).

## Reductive pentose phosphate cycle (Calvin cycle) (module M00165, partly present)
Step 1: CO2 + D-Ribulose 1,5-bisphosphate => 3-Phospho-D-glycerate. Reaction R00024. No gene is listed for this step.
Step 2: 3-Phospho-D-glycerate => 3-Phospho-D-glyceroyl phosphate. ATP + 3-Phospho-D-glycerate <=> ADP + 3-Phospho-D-glyceroyl phosphate (R01512, EC 2.7.2.3). Catalysed by phosphoglycerate kinase: pgk (EM595_2909).
Step 3: 3-Phospho-D-glyceroyl phosphate => D-Glyceraldehyde 3-phosphate. D-Glyceraldehyde 3-phosphate + Orthophosphate + NAD+ <=> 3-Phospho-D-glyceroyl phosphate + NADH + H+ (R01061, EC 1.2.1.12). Catalysed by glyceraldehyde 3-phosphate dehydrogenase (phosphorylating): gapA (EM595_2009).
Step 4: D-Glyceraldehyde 3-phosphate <=> Glycerone phosphate (R01015, EC 5.3.1.1). Catalysed by triosephosphate isomerase (TIM): tpiA (EM595_0099).
Step 5: D-Glyceraldehyde 3-phosphate + Glycerone phosphate => D-Fructose 1,6-bisphosphate. D-Fructose 1,6-bisphosphate <=> Glycerone phosphate + D-Glyceraldehyde 3-phosphate (R01068, EC 4.1.2.13). Catalysed by fructose-bisphosphate aldolase, class II: fbaA (EM595_1823), fba (EM595_2908).
Step 6: D-Fructose 1,6-bisphosphate => D-Fructose 6-phosphate. D-Fructose 1,6-bisphosphate + H2O <=> D-Fructose 6-phosphate + Orthophosphate (R00762, EC 3.1.3.11). Catalysed by fructose-1,6-bisphosphatase II: glpX (EM595_0105); fructose-1,6-bisphosphatase I: fbp (EM595_3067).
Step 7: D-Fructose 6-phosphate + D-Glyceraldehyde 3-phosphate <=> D-Erythrose 4-phosphate + D-Xylulose 5-phosphate (R01067, EC 2.2.1.1). Catalysed by transketolase: tktA (EM595_2624), tkt (EM595_2911).
Step 8: D-Erythrose 4-phosphate + Glycerone phosphate => Sedoheptulose 1,7-bisphosphate. Sedoheptulose 1,7-bisphosphate <=> Glycerone phosphate + D-Erythrose 4-phosphate (R01829, EC 4.1.2.13). Catalysed by fructose-bisphosphate aldolase, class II: fbaA, fba.
Step 9: From the product of step 7: D-Erythrose 4-phosphate + D-Fructose 6-phosphate => Sedoheptulose 7-phosphate + D-Glyceraldehyde 3-phosphate. Sedoheptulose 7-phosphate + D-Glyceraldehyde 3-phosphate <=> D-Erythrose 4-phosphate + D-Fructose 6-phosphate (R08575, EC 2.2.1.2). Catalysed by transaldolase: talB (EM595_0671), talA (EM595_2623).
Step 10: From the product of step 8: Sedoheptulose 1,7-bisphosphate => Sedoheptulose 7-phosphate. Reaction R01845. No gene is listed for this step.
Step 11: Sedoheptulose 7-phosphate + D-Glyceraldehyde 3-phosphate <=> D-Ribose 5-phosphate + D-Xylulose 5-phosphate (R01641, EC 2.2.1.1). Catalysed by transketolase: tktA, tkt.
Step 12: D-Ribose 5-phosphate <=> D-Ribulose 5-phosphate (R01056, EC 5.3.1.6). Catalysed by ribose 5-phosphate isomerase A: rpiA (EM595_2903).
Step 13: From the product of step 11: D-Xylulose 5-phosphate => D-Ribulose 5-phosphate. D-Ribulose 5-phosphate <=> D-Xylulose 5-phosphate (R01529, EC 5.1.3.1). Catalysed by ribulose-phosphate 3-epimerase: rpe (EM595_0330), EM595_p1059.
Step 14: D-Ribulose 5-phosphate => D-Ribulose 1,5-bisphosphate. ATP + D-Ribulose 5-phosphate <=> ADP + D-Ribulose 1,5-bisphosphate (R01523, EC 2.7.1.19). Catalysed by phosphoribulokinase: prkB (EM595_0342).

## Further reactions
- Oxaloacetate => Phosphoenolpyruvate. ATP + Oxaloacetate <=> ADP + Phosphoenolpyruvate + CO2 (R00341, EC 4.1.1.49). Catalysed by phosphoenolpyruvate carboxykinase (ATP): pckA (EM595_0314).

## Modules complete in this genome
- CAM (Crassulacean acid metabolism), dark (M00168)
